# Chromatin organisation > chromatin structure > DNA wrapping > histone (H4)

Organism: Brassica napus
Source: MapMan bin assignment (PLAZA 5.0)

Genes assigned to this bin (29):
- A02p06950
- A06p04830
- C03p70340
- A06p04950
- C08p03400
- A05p08410
- A04p28680
- C05p05680
- A06p21170
- C08p29020
- A09p46690
- C03p13360
- A09p66170
- A08p35430
- C04p57940
- C04p22290
- C06p50760
- C03p24350
- C02p12250
- A04p21810
- A07p19220
- A03p20720
- C04p10410
- C03p31360
- C08p50330
- A03p26250
- C05p05900
- A09p66310
- A03p11550

Identifier: 12.1.1.4
Parent bin: Chromatin organisation > chromatin structure > DNA wrapping
